Organism: Chenopodium quinoa
Source: MapMan bin assignment (MapMan store resource 546)

Genes assigned to this bin (4):
aur62005527-ra, aur62014484-ra, aur62024209-ra, aur62034517-ra

MapMan bin: Protein translocation > chloroplast > inner envelope TIC translocation system > TIC-20 complex > component Tic20-I/IV
Identifier: 23.1.3.1.1
Parent bin: Protein translocation > chloroplast > inner envelope TIC translocation system > TIC-20 complex
